Organism: Bacillus coahuilensis p1.1.43. Proteins placed by automatic annotation (unreviewed entries).

Other members. Genes: Q75_16580 (A0A147K451)

Pathway: butanoate metabolism (lipid metabolism) in Bacillus coahuilensis p1.1.43.
